MapMan bin: Phytohormone action > brassinosteroid > biosynthesis > steroid 5-alpha-reductase (DET2)
Species: Lotus japonicus
Database: MapMan bin assignment (PLAZA 5.0)
Identifier: 11.3.1.3
Parent bin: Phytohormone action > brassinosteroid > biosynthesis

Genes assigned to this bin (1):
- Lj1g0013091
